Organism: Equus caballus

Receptors in cell-cell communication lists:
- ITGAM: listed by ConnectomeDB2025; inferred from the human pair; PMID 9558116
- ITGB2: listed by ConnectomeDB2025; inferred from the human pair; PMID 9558116
- SELL: listed by ConnectomeDB2025; inferred from the human pair; PMID 10377245

Ligand: CFH